Purine metabolism - Streptomyces glaucescens
KEGG pathway sgu00230
Organism: Streptomyces glaucescens (Prokaryotes > Bacteria > Actinomycetota > Streptomyces)
Genes are placed on KEGG's reference pathway by orthology. The organism may not use every step.
Class: Metabolism > Nucleotide metabolism

De novo purine biosynthesis, PRPP + glutamine => IMP (module M00048, complete in this genome):
Step 1: 5-Phospho-alpha-D-ribose 1-diphosphate + L-Glutamine => 5-Phosphoribosylamine. 5-Phosphoribosylamine + Diphosphate + L-Glutamate <=> L-Glutamine + 5-Phospho-alpha-D-ribose 1-diphosphate + H2O (R01072, EC 2.4.2.14). Catalysed by amidophosphoribosyltransferase: purF (SGLAU_16275).
Step 2: 5-Phosphoribosylamine => 5'-Phosphoribosylglycinamide. ATP + 5-Phosphoribosylamine + Glycine <=> ADP + Orthophosphate + 5'-Phosphoribosylglycinamide (R04144, EC 6.3.4.13). Catalysed by phosphoribosylamine---glycine ligase: purD (SGLAU_16355).
Step 3: 5'-Phosphoribosylglycinamide => 5'-Phosphoribosyl-N-formylglycinamide. 10-Formyltetrahydrofolate + 5'-Phosphoribosylglycinamide <=> Tetrahydrofolate + 5'-Phosphoribosyl-N-formylglycinamide (R04325, EC 2.1.2.2). Catalysed by phosphoribosylglycinamide formyltransferase 1: purN (SGLAU_20700).
Step 4: 5'-Phosphoribosyl-N-formylglycinamide => 2-(Formamido)-N1-(5'-phosphoribosyl)acetamidine. ATP + 5'-Phosphoribosyl-N-formylglycinamide + L-Glutamine + H2O <=> ADP + Orthophosphate + 2-(Formamido)-N1-(5'-phosphoribosyl)acetamidine + L-Glutamate (R04463, EC 6.3.5.3). Catalysed by phosphoribosylformylglycinamidine synthase subunit PurS: SGLAU_16300; phosphoribosylformylglycinamidine synthase subunit PurQ / glutaminase: purQ (SGLAU_16295); phosphoribosylformylglycinamidine synthase subunit PurL: purL (SGLAU_16290).
Step 5: 2-(Formamido)-N1-(5'-phosphoribosyl)acetamidine => Aminoimidazole ribotide. ATP + 2-(Formamido)-N1-(5'-phosphoribosyl)acetamidine <=> ADP + Orthophosphate + Aminoimidazole ribotide (R04208, EC 6.3.3.1). Catalysed by phosphoribosylformylglycinamidine cyclo-ligase: purM (SGLAU_16270).
Step 6: Aminoimidazole ribotide => 5-Carboxyamino-1-(5-phospho-D-ribosyl)imidazole. ATP + Aminoimidazole ribotide + HCO3- <=> ADP + Orthophosphate + 5-Carboxyamino-1-(5-phospho-D-ribosyl)imidazole (R07404, EC 6.3.4.18). Catalysed by 5-(carboxyamino)imidazole ribonucleotide synthase: purK (SGLAU_13910).
Step 7: 5-Carboxyamino-1-(5-phospho-D-ribosyl)imidazole <=> 1-(5-Phospho-D-ribosyl)-5-amino-4-imidazolecarboxylate (R07405, EC 5.4.99.18). Catalysed by 5-(carboxyamino)imidazole ribonucleotide mutase: SGLAU_13905.
Step 8: 1-(5-Phospho-D-ribosyl)-5-amino-4-imidazolecarboxylate <=> 1-(5'-Phosphoribosyl)-5-amino-4-(N-succinocarboxamide)-imidazole. ATP + 1-(5-Phospho-D-ribosyl)-5-amino-4-imidazolecarboxylate + L-Aspartate <=> ADP + Orthophosphate + 1-(5'-Phosphoribosyl)-5-amino-4-(N-succinocarboxamide)-imidazole (R04591, EC 6.3.2.6). Catalysed by phosphoribosylaminoimidazole-succinocarboxamide synthase: purC (SGLAU_16340).
Step 9: 1-(5'-Phosphoribosyl)-5-amino-4-(N-succinocarboxamide)-imidazole <=> 1-(5'-Phosphoribosyl)-5-amino-4-imidazolecarboxamide. 1-(5'-Phosphoribosyl)-5-amino-4-(N-succinocarboxamide)-imidazole <=> Fumarate + 1-(5'-Phosphoribosyl)-5-amino-4-imidazolecarboxamide (R04559, EC 4.3.2.2). Catalysed by adenylosuccinate lyase: SGLAU_05060.
Step 10: 1-(5'-Phosphoribosyl)-5-amino-4-imidazolecarboxamide => 1-(5'-Phosphoribosyl)-5-formamido-4-imidazolecarboxamide. 10-Formyltetrahydrofolate + 1-(5'-Phosphoribosyl)-5-amino-4-imidazolecarboxamide <=> Tetrahydrofolate + 1-(5'-Phosphoribosyl)-5-formamido-4-imidazolecarboxamide (R04560, EC 2.1.2.3). Catalysed by phosphoribosylaminoimidazolecarboxamide formyltransferase / IMP cyclohydrolase: purH (SGLAU_20705).
Step 11: 1-(5'-Phosphoribosyl)-5-formamido-4-imidazolecarboxamide <=> IMP. IMP + H2O <=> 1-(5'-Phosphoribosyl)-5-formamido-4-imidazolecarboxamide (R01127, EC 3.5.4.10). Catalysed by phosphoribosylaminoimidazolecarboxamide formyltransferase / IMP cyclohydrolase: purH.

Purine degradation, xanthine => urea (module M00546, complete in this genome):
Step 1: Xanthine => Urate. Xanthine + NAD+ + H2O <=> Urate + NADH + H+ (R02103, EC 1.17.1.4). Catalysed by xanthine dehydrogenase small subunit: SGLAU_29635; xanthine dehydrogenase large subunit: SGLAU_29640.
Step 2: Urate => 5-Hydroxyisourate. Urate + Oxygen + H2O <=> 5-Hydroxyisourate + Hydrogen peroxide (R02106, EC 1.7.3.3). Catalysed by urate oxidase: SGLAU_26725.
Step 3: 5-Hydroxyisourate => 5-Hydroxy-2-oxo-4-ureido-2,5-dihydro-1H-imidazole-5-carboxylate. 5-Hydroxyisourate + H2O <=> 5-Hydroxy-2-oxo-4-ureido-2,5-dihydro-1H-imidazole-5-carboxylate (R06601, EC 3.5.2.17). Catalysed by 5-hydroxyisourate hydrolase: SGLAU_26720.
Step 4: 5-Hydroxy-2-oxo-4-ureido-2,5-dihydro-1H-imidazole-5-carboxylate => (S)-Allantoin. 5-Hydroxy-2-oxo-4-ureido-2,5-dihydro-1H-imidazole-5-carboxylate <=> (S)-Allantoin + CO2 (R06604, EC 4.1.1.97). Catalysed by 2-oxo-4-hydroxy-4-carboxy-5-ureidoimidazoline decarboxylase: SGLAU_26715, SGLAU_20915.
Step 5: (S)-Allantoin <=> Allantoate. (S)-Allantoin + H2O <=> Allantoate (R02425, EC 3.5.2.5). Catalysed by allantoinase: allB (SGLAU_26825).
Step 6: Allantoate <=> Urea. Allantoate + H2O <=> (S)-Ureidoglycolate + Urea (R02422, EC 3.5.3.4). Catalysed by allantoicase: alc (SGLAU_26830).

Adenine ribonucleotide degradation, AMP => Urate (module M00958, complete in this genome):
Step 1: AMP => IMP. Reaction R00181. No gene is listed for this step.
Step 2: IMP => Inosine. IMP + H2O <=> Inosine + Orthophosphate (R01126, EC 3.1.3.5). Catalysed by 5'-nucleotidase: SGLAU_15950; 5'-nucleotidase: nagD (SGLAU_12925).
Step 3: From the substrate of step 1: AMP => Adenosine. AMP + H2O <=> Adenosine + Orthophosphate (R00183, EC 3.1.3.5). Catalysed by 5'-nucleotidase: SGLAU_15950; 5'-nucleotidase: nagD.
Step 4: Adenosine => Inosine. Adenosine + H2O <=> Inosine + Ammonia (R01560, EC 3.5.4.4). Catalysed by adenosine deaminase: SGLAU_19975, add2 (SGLAU_02825), add1 (SGLAU_21110); purine-nucleoside/S-methyl-5'-thioadenosine phosphorylase / adenosine deaminase: SGLAU_09455.
Step 5: Inosine <=> Hypoxanthine. Inosine + Orthophosphate <=> Hypoxanthine + alpha-D-Ribose 1-phosphate (R01863, EC 2.4.2.1). Catalysed by purine-nucleoside phosphorylase: punA (SGLAU_21185); purine-nucleoside/S-methyl-5'-thioadenosine phosphorylase / adenosine deaminase: SGLAU_09455.
Step 6: Hypoxanthine => Xanthine. Hypoxanthine + NAD+ + H2O <=> Xanthine + NADH + H+ (R01768, EC 1.17.1.4). Catalysed by xanthine dehydrogenase small subunit: SGLAU_29635; xanthine dehydrogenase large subunit: SGLAU_29640.
Step 7: Xanthine => Urate. Reaction R02103 (SGLAU_29635, SGLAU_29640), as in step 1 of module M00546.

Guanine ribonucleotide biosynthesis, IMP => GDP,GTP (module M00050, complete in this genome):
Step 1: IMP => Xanthosine 5'-phosphate. IMP + NAD+ + H2O <=> Xanthosine 5'-phosphate + NADH + H+ (R01130, EC 1.1.1.205). Catalysed by IMP dehydrogenase: guaB (SGLAU_20490), SGLAU_20495.
Step 2: Xanthosine 5'-phosphate => GMP. ATP + Xanthosine 5'-phosphate + Ammonia <=> AMP + Diphosphate + GMP (R01230, EC 6.3.5.2). Catalysed by GMP synthase (glutamine-hydrolysing): guaA (SGLAU_20560). Alternatively: ATP + Xanthosine 5'-phosphate + L-Glutamine + H2O <=> AMP + Diphosphate + GMP + L-Glutamate (R01231, EC 6.3.5.2). Catalysed by GMP synthase (glutamine-hydrolysing): guaA.
Step 3: GMP <=> GDP. ATP + GMP <=> ADP + GDP (R00332, EC 2.7.4.8). Catalysed by guanylate kinase: gmk (SGLAU_05940).
Step 4: GDP <=> GTP. ATP + GDP <=> ADP + GTP (R00330, EC 2.7.4.6). Catalysed by nucleoside-diphosphate kinase: ndk (SGLAU_11905).

Adenine ribonucleotide biosynthesis, IMP => ADP,ATP (module M00049, complete in this genome):
Step 1: IMP => N6-(1,2-Dicarboxyethyl)-AMP. GTP + IMP + L-Aspartate <=> GDP + Orthophosphate + N6-(1,2-Dicarboxyethyl)-AMP (R01135, EC 6.3.4.4). Catalysed by adenylosuccinate synthase: purA (SGLAU_18250).
Step 2: N6-(1,2-Dicarboxyethyl)-AMP => AMP. N6-(1,2-Dicarboxyethyl)-AMP <=> Fumarate + AMP (R01083, EC 4.3.2.2). Catalysed by adenylosuccinate lyase: SGLAU_05060.
Step 3: AMP <=> ADP. ATP + AMP <=> 2 ADP (R00127, EC 2.7.4.3). Catalysed by adenylate kinase: adk (SGLAU_20235).
Step 4: ADP <=> ATP. ATP + NDP <=> ADP + Nucleoside triphosphate (R00331, EC 2.7.4.6). Catalysed by nucleoside-diphosphate kinase: ndk.

Deoxyribonucleotide biosynthesis, ADP/GDP/CDP/UDP => dATP/dGTP/dCTP/dUTP (module M00053, complete in this genome):
Step 1: ADP => dADP. dADP + Thioredoxin disulfide + H2O <=> Thioredoxin + ADP (R02017, EC 1.17.4.1). Catalysed by ribonucleoside-diphosphate reductase alpha chain: SGLAU_22475, nrdJ (SGLAU_25020); ribonucleoside-diphosphate reductase beta chain: SGLAU_22470.
Step 2: dADP <=> dATP. ATP + dADP <=> ADP + dATP (R01137, EC 2.7.4.6). Catalysed by nucleoside-diphosphate kinase: ndk.
Step 3: New starting compound: GDP => dGDP. dGDP + Thioredoxin disulfide + H2O <=> GDP + Thioredoxin (R02019, EC 1.17.4.1). Catalysed by ribonucleoside-diphosphate reductase alpha chain: SGLAU_22475, nrdJ; ribonucleoside-diphosphate reductase beta chain: SGLAU_22470.
Step 4: dGDP <=> dGTP. ATP + dGDP <=> ADP + dGTP (R01857, EC 2.7.4.6). Catalysed by nucleoside-diphosphate kinase: ndk.
Step 5: New starting compound: CDP => dCDP. dCDP + Thioredoxin disulfide + H2O <=> Thioredoxin + CDP (R02024, EC 1.17.4.1). Catalysed by ribonucleoside-diphosphate reductase alpha chain: SGLAU_22475, nrdJ; ribonucleoside-diphosphate reductase beta chain: SGLAU_22470.
Step 6: dCDP => dCTP. ATP + dCDP <=> ADP + dCTP (R02326, EC 2.7.4.6). Catalysed by nucleoside-diphosphate kinase: ndk.
Step 7: New starting compound: UDP => dUDP. dUDP + Thioredoxin disulfide + H2O <=> Thioredoxin + UDP (R02018, EC 1.17.4.1). Catalysed by ribonucleoside-diphosphate reductase alpha chain: SGLAU_22475, nrdJ; ribonucleoside-diphosphate reductase beta chain: SGLAU_22470.
Step 8: dUDP => dUTP. ATP + dUDP <=> ADP + dUTP (R02331, EC 2.7.4.6). Catalysed by nucleoside-diphosphate kinase: ndk.

Guanine ribonucleotide degradation, GMP => Urate (module M00959, partly present):
Step 1: GMP => Guanosine. GMP + H2O <=> Guanosine + Orthophosphate (R01227, EC 3.1.3.5). Catalysed by 5'-nucleotidase: SGLAU_15950; 5'-nucleotidase: nagD.
Step 2: Guanosine <=> Guanine. Guanosine + Orthophosphate <=> Guanine + alpha-D-Ribose 1-phosphate (R02147, EC 2.4.2.1). Catalysed by purine-nucleoside phosphorylase: punA; purine-nucleoside/S-methyl-5'-thioadenosine phosphorylase / adenosine deaminase: SGLAU_09455.
Step 3: Guanine => Xanthine. Reaction R01676. No gene is listed for this step.
Step 4: Xanthine => Urate. Reaction R02103 (SGLAU_29635, SGLAU_29640), as in step 1 of module M00546.

Further reactions:
  D-Ribose 5-phosphate => 5-Phospho-alpha-D-ribose 1-diphosphate. ATP + D-Ribose 5-phosphate <=> AMP + 5-Phospho-alpha-D-ribose 1-diphosphate (R01049, EC 2.7.6.1). Catalysed by ribose-phosphate pyrophosphokinase: prs (SGLAU_14235).
  1-(5'-Phosphoribosyl)-5-amino-4-imidazolecarboxamide <=> 5-Amino-4-imidazolecarboxyamide. 1-(5'-Phosphoribosyl)-5-amino-4-imidazolecarboxamide + Diphosphate <=> 5-Amino-4-imidazolecarboxyamide + 5-Phospho-alpha-D-ribose 1-diphosphate (R04378, EC 2.4.2.7). Catalysed by adenine phosphoribosyltransferase: apt (SGLAU_06100).
  Adenine => Hypoxanthine. Adenine + H2O <=> Hypoxanthine + Ammonia (R01244, EC 3.5.4.2). Catalysed by adenine deaminase: SGLAU_11595.
  Hypoxanthine => IMP. IMP + Diphosphate <=> Hypoxanthine + 5-Phospho-alpha-D-ribose 1-diphosphate (R01132, EC 2.4.2.8). Catalysed by hypoxanthine phosphoribosyltransferase: hpt (SGLAU_18780).
  Adenine <=> Deoxyadenosine. Deoxyadenosine + Orthophosphate <=> Adenine + 2-Deoxy-D-ribose 1-phosphate (R02557, EC 2.4.2.1). Catalysed by purine-nucleoside phosphorylase: punA.
  dAMP <=> dADP. ATP + dAMP <=> ADP + dADP (R01547, EC 2.7.4.3). Catalysed by adenylate kinase: adk.
  dAMP <=> Deoxyadenosine. dAMP + H2O <=> Deoxyadenosine + Orthophosphate (R02088, EC 3.1.3.5). Catalysed by 5'-nucleotidase: SGLAU_15950; 5'-nucleotidase: nagD.
  Deoxyadenosine => Deoxyinosine. Deoxyadenosine + H2O <=> Deoxyinosine + Ammonia (R02556, EC 3.5.4.4). Catalysed by adenosine deaminase: SGLAU_19975, add2, add1.
  Deoxyinosine <=> Hypoxanthine. Deoxyinosine + Orthophosphate <=> Hypoxanthine + 2-Deoxy-D-ribose 1-phosphate (R02748, EC 2.4.2.1). Catalysed by purine-nucleoside phosphorylase: punA.
  AMP <=> Adenine. AMP + Diphosphate <=> Adenine + 5-Phospho-alpha-D-ribose 1-diphosphate (R00190, EC 2.4.2.7). Catalysed by adenine phosphoribosyltransferase: apt.
  Adenosine <=> AMP. ATP + Adenosine <=> ADP + AMP (R00185, EC 2.7.1.20). Catalysed by adenosine kinase: adoK (SGLAU_09835).
  Adenosine <=> Adenine. Adenosine + Orthophosphate <=> Adenine + alpha-D-Ribose 1-phosphate (R01561, EC 2.4.2.1). Catalysed by purine-nucleoside phosphorylase: punA; purine-nucleoside/S-methyl-5'-thioadenosine phosphorylase / adenosine deaminase: SGLAU_09455.
  Xanthine => Xanthosine 5'-phosphate. Xanthosine 5'-phosphate + Diphosphate <=> Xanthine + 5-Phospho-alpha-D-ribose 1-diphosphate (R02142, EC 2.4.2.8). Catalysed by hypoxanthine phosphoribosyltransferase: hpt.
  Xanthosine 5'-phosphate => Xanthosine. Xanthosine 5'-phosphate + H2O <=> Xanthosine + Orthophosphate (R02719, EC 3.1.3.5). Catalysed by 5'-nucleotidase: SGLAU_15950; 5'-nucleotidase: nagD.
  Xanthosine <=> Xanthine. Xanthosine + Orthophosphate <=> Xanthine + alpha-D-Ribose 1-phosphate (R02297, EC 2.4.2.1). Catalysed by purine-nucleoside phosphorylase: punA.
  Urea => HCO3- + Ammonia. Urea + 2 H2O <=> HCO3- + 2 Ammonia (R13420, EC 3.5.1.5). Catalysed by urease subunit alpha: ureC2 (SGLAU_04935), ureC1 (SGLAU_23740), SGLAU_32110; urease subunit beta: SGLAU_04940; urease subunit gamma: ureA (SGLAU_04945); urease subunit gamma/beta: ureAB (SGLAU_23735), SGLAU_32105.
  ADP => P1,P4-Bis(5'-adenosyl)tetraphosphate. ADP + ATP <=> Orthophosphate + P1,P4-Bis(5'-adenosyl)tetraphosphate (R00126, EC 2.7.7.53). Catalysed by ATP adenylyltransferase: SGLAU_06180.
  ATP => 3',5'-Cyclic AMP. ATP <=> 3',5'-Cyclic AMP + Diphosphate (R00089, EC 4.6.1.1). Catalysed by adenylate cyclase: cya (SGLAU_21245).
  GMP => IMP. IMP + Ammonia + NADP+ <=> GMP + NADPH + H+ (R01134, EC 1.7.1.7). Catalysed by GMP reductase: guaB1 (SGLAU_05880).
  Guanine => GMP. GMP + Diphosphate <=> Guanine + 5-Phospho-alpha-D-ribose 1-diphosphate (R01229, EC 2.4.2.8). Catalysed by hypoxanthine phosphoribosyltransferase: hpt.
  dGTP => dGMP. dGTP + H2O <=> dGMP + Diphosphate (R01855, EC 3.6.1.-). Catalysed by XTP/dITP diphosphohydrolase: SGLAU_13130.
  dGMP <=> Deoxyguanosine. dGMP + H2O <=> Deoxyguanosine + Orthophosphate (R01968, EC 3.1.3.5). Catalysed by 5'-nucleotidase: SGLAU_15950; 5'-nucleotidase: nagD.
  dGMP <=> dGDP. ATP + dGMP <=> ADP + dGDP (R02090, EC 2.7.4.8). Catalysed by guanylate kinase: gmk.
  N6-Succino-2-amino-2'-deoxyadenylate => dZMP. N6-Succino-2-amino-2'-deoxyadenylate <=> dZMP + Fumarate (R12851, EC 4.3.2.2). Catalysed by adenylosuccinate lyase: SGLAU_05060.
  dZMP => dZDP. dZMP + ATP <=> dZDP + ADP (R12852, EC 2.7.4.8). Catalysed by guanylate kinase: gmk.
  dZDP => dZTP. dZDP + ATP <=> dZTP + ADP (R12853, EC 2.7.4.6). Catalysed by nucleoside-diphosphate kinase: ndk.
  Deoxyguanosine <=> Guanine. Deoxyguanosine + Orthophosphate <=> Guanine + 2-Deoxy-D-ribose 1-phosphate (R01969, EC 2.4.2.1). Catalysed by purine-nucleoside phosphorylase: punA.
  dGTP => Deoxyguanosine. dGTP + H2O <=> Deoxyguanosine + Triphosphate (R01856, EC 3.1.5.1). Catalysed by dGTPase: SGLAU_11305.
  GTP => Guanosine 3'-diphosphate 5'-triphosphate. ATP + GTP <=> AMP + Guanosine 3'-diphosphate 5'-triphosphate (R00429, EC 2.7.6.5). Catalysed by GTP diphosphokinase / guanosine-3',5'-bis(diphosphate) 3'-diphosphatase: relA (SGLAU_06095), SGLAU_24970.
  Guanosine 3'-diphosphate 5'-triphosphate <=> Guanosine 3',5'-bis(diphosphate). Guanosine 3'-diphosphate 5'-triphosphate + H2O <=> Guanosine 3',5'-bis(diphosphate) + Orthophosphate (R03409, EC 3.6.1.11, 3.6.1.40). Catalysed by exopolyphosphatase / guanosine-5'-triphosphate,3'-diphosphate pyrophosphatase: SGLAU_14085, SGLAU_19020, SGLAU_30050.
  Guanosine 3',5'-bis(diphosphate) <=> GDP. Guanosine 3',5'-bis(diphosphate) + H2O <=> GDP + Diphosphate (R00336, EC 3.1.7.2). Catalysed by GTP diphosphokinase / guanosine-3',5'-bis(diphosphate) 3'-diphosphatase: relA, SGLAU_24970.
  GTP => 3',5'-Cyclic GMP. GTP <=> 3',5'-Cyclic GMP + Diphosphate (R00434, EC 4.6.1.1). Catalysed by adenylate cyclase: cya.
  IDP <=> ITP. ATP + IDP <=> ADP + ITP (R00722, EC 2.7.4.6). Catalysed by nucleoside-diphosphate kinase: ndk.
  ITP => IMP. ITP + H2O <=> IMP + Diphosphate (R00720, EC 3.6.1.66). Catalysed by XTP/dITP diphosphohydrolase: SGLAU_13130.
  XTP => Xanthosine 5'-phosphate. XTP + H2O <=> Xanthosine 5'-phosphate + Diphosphate (R02720, EC 3.6.1.66). Catalysed by XTP/dITP diphosphohydrolase: SGLAU_13130.
  dIDP <=> dITP. ATP + dIDP <=> ADP + dITP (R03530, EC 2.7.4.6). Catalysed by nucleoside-diphosphate kinase: ndk.
  dITP => 2'-Deoxyinosine 5'-phosphate. dITP + H2O <=> 2'-Deoxyinosine 5'-phosphate + Diphosphate (R03531, EC 3.6.1.66). Catalysed by XTP/dITP diphosphohydrolase: SGLAU_13130.
  2',3'-Cyclic AMP => 3'-AMP. 2',3'-Cyclic AMP + H2O <=> 3'-AMP (R03537, EC 3.1.4.16). Catalysed by 2',3'-cyclic-nucleotide 2'-phosphodiesterase / 3'-nucleotidase: SGLAU_09120.
  3'-AMP => Adenosine. 3'-AMP + H2O <=> Adenosine + Orthophosphate (R01562, EC 3.1.3.6). Catalysed by 2',3'-cyclic-nucleotide 2'-phosphodiesterase / 3'-nucleotidase: SGLAU_09120.
  2',3'-Cyclic GMP => Guanosine 3'-phosphate. 2',3'-Cyclic GMP + H2O <=> Guanosine 3'-phosphate (R05135, EC 3.1.4.16). Catalysed by 2',3'-cyclic-nucleotide 2'-phosphodiesterase / 3'-nucleotidase: SGLAU_09120.
  Guanosine 3'-phosphate => Guanosine. Guanosine 3'-phosphate + H2O <=> Guanosine + Orthophosphate (R02148, EC 3.1.3.6). Catalysed by 2',3'-cyclic-nucleotide 2'-phosphodiesterase / 3'-nucleotidase: SGLAU_09120.
  Sulfate => Adenylyl sulfate. ATP + Sulfate <=> Diphosphate + Adenylyl sulfate (R00529, EC 2.7.7.4). Catalysed by sulfate adenylyltransferase subunit 1: cysNC (SGLAU_26240); sulfate adenylyltransferase subunit 2: mmcV (SGLAU_26245).
  Adenylyl sulfate => 3'-Phosphoadenylyl sulfate. ATP + Adenylyl sulfate <=> ADP + 3'-Phosphoadenylyl sulfate (R00509, EC 2.7.1.25). Catalysed by adenylylsulfate kinase: SGLAU_26250.
  Adenylyl sulfate => P1,P4-Bis(5'-adenosyl)tetraphosphate. Adenylyl sulfate + ATP <=> Sulfate + P1,P4-Bis(5'-adenosyl)tetraphosphate (R01618, EC 2.7.7.53). Catalysed by ATP adenylyltransferase: SGLAU_06180.

Modules complete in this genome:
  De novo purine biosynthesis, PRPP + glutamine => IMP (M00048)
  Adenine ribonucleotide biosynthesis, IMP => ADP,ATP (M00049)
  Guanine ribonucleotide biosynthesis, IMP => GDP,GTP (M00050)
  Deoxyribonucleotide biosynthesis, ADP/GDP/CDP/UDP => dATP/dGTP/dCTP/dUTP (M00053)
  PRPP biosynthesis, ribose-5P => PRPP (M00005)
  Purine degradation, xanthine => urea (M00546)
  Adenine ribonucleotide degradation, AMP => Urate (M00958)
